Chorismate biosynthesis in Aureimonas pseudogalii

Class: Metabolic intermediate biosynthesis. Proteins placed by automatic annotation (unreviewed entries).

Sub-pathway: chorismate from D-erythrose 4-phosphate and phosphoenolpyruvate
Step 2 of 7: 3-dehydroquinate synthase (EC 4.2.3.4). Genes: aroB (GGR04_000069, A0A7W6E7Q4)
  7-phospho-2-dehydro-3-deoxy-D-arabino-heptonate = 3-dehydroquinate + phosphate [RHEA:21968]
Step 3 of 7: 3-dehydroquinate dehydratase (EC 4.2.1.10). Genes: aroQ (GGR04_002496, A0A7W6H4Z0), aroQ (GGR04_004062, A0A7W6H7V3)
  3-dehydroquinate = 3-dehydroshikimate + H2O [RHEA:21096]
Step 4 of 7: shikimate dehydrogenase (NADP(+)) (EC 1.1.1.25). Genes: aroE (GGR04_001396, A0A7W6EF92)
  shikimate + NADP(+) = 3-dehydroshikimate + NADPH + H(+) [RHEA:17737]
Step 5 of 7: shikimate kinase (EC 2.7.1.71). Genes: aroK (GGR04_000068, A0A7W6E7N4)
  shikimate + ATP = 3-phosphoshikimate + ADP + H(+) [RHEA:13121]
Step 6 of 7: 3-phosphoshikimate 1-carboxyvinyltransferase (EC 2.5.1.19). Genes: aroA (GGR04_001451, A0A7W6EA99)
  3-phosphoshikimate + phosphoenolpyruvate = 5-O-(1-carboxyvinyl)-3-phosphoshikimate + phosphate [RHEA:21256]
Step 7 of 7: chorismate synthase (EC 4.2.3.5). Genes: aroC (GGR04_002689, A0A7W6H5C8)
  5-O-(1-carboxyvinyl)-3-phosphoshikimate = chorismate + phosphate [RHEA:21020]
